Erythritol degradation in Chelatococcus caeni

Class: Carbohydrate metabolism. Proteins placed by automatic annotation (unreviewed entries).

Member: L-erythrulose-1-phosphate isomerase (EC 5.3.1.33). Genes: tpiA (GGR16_001173, A0A840C100)
  L-erythrulose 1-phosphate = D-erythrulose 4-phosphate [RHEA:49588]
